# Vesicle trafficking > post-Golgi trafficking > clathrin coated vesicle (CCV) machinery > AP-4 vacuole cargo adaptor complex > large subunit epsilon (AP4E)

Organism: Beta vulgaris
Source: MapMan bin assignment (PLAZA 5.0)

Genes assigned to this bin (1):
- EL10Ac5g12482

Identifier: 22.3.1.5.1
Parent bin: Vesicle trafficking > post-Golgi trafficking > clathrin coated vesicle (CCV) machinery > AP-4 vacuole cargo adaptor complex
